Amino sugar and nucleotide sugar metabolism - Tarenaya hassleriana (spider flower)
KEGG pathway thj00520
Organism: Tarenaya hassleriana (spider flower) (Eukaryotes > Plants > Eudicots > Caper family)
The steps and any description are KEGG's general ones. This genome's genes are matched to them by orthology.
Class: Metabolism > Glycan biosynthesis and metabolism

UDP-GlcNAc biosynthesis, eukaryotes, Fru-6P => UDP-GlcNAc (module M00892, complete in this genome)
1. D-Fructose 6-phosphate => D-Glucosamine 6-phosphate. L-Glutamine + D-Fructose 6-phosphate <=> L-Glutamate + D-Glucosamine 6-phosphate (R00768, EC 2.6.1.16). Catalysed by glutamine---fructose-6-phosphate transaminase (isomerizing): 104808730, 104821617.
2. D-Glucosamine 6-phosphate => N-Acetyl-D-glucosamine 6-phosphate. Acetyl-CoA + D-Glucosamine 6-phosphate <=> CoA + N-Acetyl-D-glucosamine 6-phosphate (R02058, EC 2.3.1.4). Catalysed by glucosamine-phosphate N-acetyltransferase: 104820979.
3. N-Acetyl-D-glucosamine 6-phosphate <=> N-Acetyl-alpha-D-glucosamine 1-phosphate (R08193, EC 5.4.2.3). Catalysed by phosphoacetylglucosamine mutase: 104814429.
4. N-Acetyl-alpha-D-glucosamine 1-phosphate => UDP-N-acetyl-alpha-D-glucosamine. UTP + N-Acetyl-alpha-D-glucosamine 1-phosphate <=> Diphosphate + UDP-N-acetyl-alpha-D-glucosamine (R00416, EC 2.7.7.23). Catalysed by UDP-N-acetylglucosamine/UDP-N-acetylgalactosamine diphosphorylase: 104798559, 104814353.

UDP-Glc biosynthesis, Glc => UDP-Glc (module M00549, complete in this genome)
1. alpha-D-Glucose => alpha-D-Glucose 6-phosphate. ATP + alpha-D-Glucose <=> ADP + alpha-D-Glucose 6-phosphate (R01786, EC 2.7.1.1). Catalysed by hexokinase: 104804004, 104804544, 104811184, 104814575.
2. alpha-D-Glucose 6-phosphate <=> D-Glucose 1-phosphate. D-Glucose 1-phosphate <=> alpha-D-Glucose 6-phosphate (R00959, EC 5.4.2.2). Catalysed by phosphoglucomutase: 104811497, 104822997.
3. D-Glucose 1-phosphate <=> UDP-glucose. UTP + D-Glucose 1-phosphate <=> Diphosphate + UDP-glucose (R00289, EC 2.7.7.64, 2.7.7.9). Catalysed by UTP--glucose-1-phosphate uridylyltransferase: 104802909, 104820859; UDP-sugar pyrophosphorylase: 104808371.

UDP-Xyl/L-Ara biosynthesis, UDP-Glc => UDP-Xyl => UDP-L-Ala (module M00997, complete in this genome)
1. UDP-glucose => UDP-glucuronate. UDP-glucose + H2O + 2 NAD+ <=> UDP-glucuronate + 2 NADH + 2 H+ (R00286, EC 1.1.1.22). Catalysed by UDPglucose 6-dehydrogenase: 104805508, 104809171, 104818338, 104821007, 104822019, 104823891.
2. UDP-glucuronate => UDP-D-xylose. UDP-glucuronate <=> UDP-D-xylose + CO2 (R01384, EC 4.1.1.35). Catalysed by UDP-glucuronate decarboxylase: 104798839, 104799450, 104800000, 104800650, 104802173, 104805404, 104807015, 104810790; UDP-apiose/xylose synthase: 104799528, 104810889, 104815733, 104826402.
3. UDP-D-xylose <=> UDP-L-arabinose. UDP-L-arabinose <=> UDP-D-xylose (R01473, EC 5.1.3.5). Catalysed by UDP-arabinose 4-epimerase: 104806245, 104812693, 104814338.

GDP-Man biosynthesis, Man => GDP-Man (module M01015, complete in this genome)
1. D-Mannose => D-Mannose 6-phosphate. ATP + D-Mannose <=> ADP + D-Mannose 6-phosphate (R01326, EC 2.7.1.1). Catalysed by hexokinase: 104804004, 104804544, 104811184, 104814575.
2. D-Mannose 6-phosphate <=> D-Mannose 1-phosphate (R01818, EC 5.4.2.8). Catalysed by phosphomannomutase: 104817282, 104827595.
3. D-Mannose 1-phosphate <=> GDP-mannose. GTP + D-Mannose 1-phosphate <=> Diphosphate + GDP-mannose (R00885, EC 2.7.7.13). Catalysed by mannose-1-phosphate guanylyltransferase: 104805421, 104806548, 104810049, 104813854, 104824291.

UDP-L-Ara biosynthesis, L-Ala => UDP-L-Ala (module M00998, complete in this genome)
1. L-Arabinose => beta-L-Arabinose 1-phosphate. ATP + L-Arabinose <=> ADP + beta-L-Arabinose 1-phosphate (R01754, EC 2.7.1.46). Catalysed by L-arabinokinase: 104802597, 104810997, 104820278.
2. beta-L-Arabinose 1-phosphate <=> UDP-L-arabinose. UTP + beta-L-Arabinose 1-phosphate <=> Diphosphate + UDP-L-arabinose (R03077, EC 2.7.7.64). Catalysed by UDP-sugar pyrophosphorylase: 104808371.

UDP-GlcA biosynthesis, myo-inositol => GlcA => UDP-GlcA (module M00994, complete in this genome)
1. myo-Inositol => D-Glucuronate. myo-Inositol + Oxygen <=> D-Glucuronate + H2O (R01184, EC 1.13.99.1). Catalysed by inositol oxygenase: 104805124, 104811729, 104814581.
2. D-Glucuronate => D-Glucuronate 1-phosphate. ATP + D-Glucuronate <=> ADP + D-Glucuronate 1-phosphate (R01476, EC 2.7.1.43). Catalysed by glucuronokinase: 104821096.
3. D-Glucuronate 1-phosphate <=> UDP-glucuronate. UTP + D-Glucuronate 1-phosphate <=> Diphosphate + UDP-glucuronate (R01381, EC 2.7.7.64). Catalysed by UDP-sugar pyrophosphorylase: 104808371.

GDP-L-Fuc biosynthesis, L-Fuc => GDP-L-Fuc (module M01001, complete in this genome)
1. L-Fucose => L-Fucose 1-phosphate. ATP + L-Fucose <=> ADP + L-Fucose 1-phosphate (R03161, EC 2.7.1.52). Catalysed by fucokinase / fucose-1-phosphate guanylyltransferase: 104815884.
2. L-Fucose 1-phosphate <=> GDP-L-fucose. GTP + L-Fucose 1-phosphate <=> Diphosphate + GDP-L-fucose (R01951, EC 2.7.7.30). Catalysed by fucokinase / fucose-1-phosphate guanylyltransferase: 104815884.

Further reactions
* N-Acetyl-alpha-D-galactosamine 1-phosphate <=> UDP-N-acetyl-D-galactosamine. UTP + N-Acetyl-alpha-D-galactosamine 1-phosphate <=> Diphosphate + UDP-N-acetyl-D-galactosamine (R10183, EC 2.7.7.83). Catalysed by UDP-N-acetylglucosamine/UDP-N-acetylgalactosamine diphosphorylase: 104798559, 104814353.
* N-Acetyl-D-glucosamine => N-Acetyl-D-glucosamine 6-phosphate. ATP + N-Acetyl-D-glucosamine <=> ADP + N-Acetyl-D-glucosamine 6-phosphate (R01201, EC 2.7.1.59). Catalysed by N-acetylglucosamine kinase: 104798598.
* D-Fructose 6-phosphate <=> D-Mannose 6-phosphate. D-Mannose 6-phosphate <=> D-Fructose 6-phosphate (R00772, EC 5.3.1.8). Catalysed by mannose-6-phosphate isomerase: 104805568, 104808353, 104820945.
* alpha-D-Galactose 1-phosphate <=> UDP-alpha-D-galactose. UDP-glucose + alpha-D-Galactose 1-phosphate <=> D-Glucose 1-phosphate + UDP-alpha-D-galactose (R00955, EC 2.7.7.12). Catalysed by UDPglucose--hexose-1-phosphate uridylyltransferase: 104827270.
* UDP-glucuronate <=> UDP-D-galacturonate (R01385, EC 5.1.3.6). Catalysed by UDP-glucuronate 4-epimerase: 104801479, 104803522, 104804801, 104808695, 104813267, 104813858, 104814110, 104817244.
* UDP-glucose <=> UDP-alpha-D-galactose (R00291, EC 5.1.3.2). Catalysed by UDP-glucose 4-epimerase: 104809329, 104809414, 104815119, 104817634, 104818090.
* Chitin => N-Acetyl-D-glucosamine. Chitin + H2O <=> N-Acetyl-D-glucosamine + Chitin (R01206, EC 3.2.1.14). Catalysed by chitinase: 104802227, 104803952, 104803969, 104803978, 104806128, 104806213, 104812912, 104820478, 104821378; basic endochitinase B: 104816920, 104820550, 104824946.
* D-Glucosamine => D-Glucosamine 6-phosphate. ATP + D-Glucosamine <=> ADP + D-Glucosamine 6-phosphate (R01961, EC 2.7.1.1). Catalysed by hexokinase: 104804004, 104804544, 104811184, 104814575.
* Chitin => Chitobiose. Chitin + H2O <=> Chitobiose + Chitin (R02334, EC 3.2.1.14). Catalysed by chitinase: 104802227, 104803952, 104803969, 104803978, 104806128, 104806213, 104812912, 104820478, 104821378; basic endochitinase B: 104816920, 104820550, 104824946.
* Chitobiose => N-Acetyl-D-glucosamine. Chitobiose + H2O <=> 2 N-Acetyl-D-glucosamine (R00022, EC 3.2.1.52). Catalysed by hexosaminidase: 104805676, 104810013, 104826178.
* alpha-D-Glucose 6-phosphate <=> beta-D-Fructose 6-phosphate (R02740, EC 5.3.1.9). Catalysed by glucose-6-phosphate isomerase: 104798643, 104800044, 104806836.
* alpha-D-Glucose 6-phosphate <=> D-Fructose 6-phosphate (R13199, EC 5.3.1.9). Catalysed by glucose-6-phosphate isomerase: 104798643, 104800044, 104806836.
* D-Glucose 1-phosphate <=> ADP-glucose. ATP + D-Glucose 1-phosphate <=> Diphosphate + ADP-glucose (R00948, EC 2.7.7.27). Catalysed by glucose-1-phosphate adenylyltransferase: 104800939, 104807741, 104808827, 104814141, 104822303, 104825923.
* UDP-glucose => UDP-6-sulfoquinovose. UDP-glucose + Sulfite <=> UDP-6-sulfoquinovose + H2O (R05775, EC 3.13.1.1). Catalysed by UDP-sulfoquinovose synthase: 104818573.
* UDP-glucuronate => UDP-apiose. UDP-glucuronate <=> UDP-apiose + CO2 (R01386). Catalysed by UDP-apiose/xylose synthase: 104799528, 104810889, 104815733, 104826402.
* UDP-D-xylose => 1,4-beta-D-Xylan. UDP-D-xylose + 1,4-beta-D-Xylan <=> UDP + 1,4-beta-D-Xylan (R03928, EC 2.4.2.24). Catalysed by 1,4-beta-D-xylan synthase: 104801292, 104825951.
* 1,4-beta-D-Xylan => D-Xylose. D-Xylose + 1,4-beta-D-Xylan <=> 1,4-beta-D-Xylan + H2O (R01433, EC 3.2.1.37). Catalysed by xylan 1,4-beta-xylosidase: 104799559, 104818459, 104818855, 104827110.
* UDP-L-arabinose <=> UDP-L-arabinofuranose (R09009, EC 5.4.99.30). Catalysed by reversibly glycosylated polypeptide / UDP-arabinopyranose mutase: 104802982, 104810630, 104816723, 104820988, 104827131, 104827179.
* Arabinan => L-Arabinose. Arabinan + H2O <=> Arabinan + L-Arabinose (R01762, EC 3.2.1.55). Catalysed by alpha-L-arabinofuranosidase: 104816491, 104826885.
* GDP-mannose <=> GDP-L-galactose (R00889, EC 5.1.3.18). Catalysed by GDP-D-mannose 3', 5'-epimerase: 104818631, 104821677.
* GDP-mannose <=> GDP-L-gulose (R07672, EC 5.1.3.18). Catalysed by GDP-D-mannose 3', 5'-epimerase: 104818631, 104821677.
* alpha-D-Galactose 1-phosphate <=> UDP-alpha-D-galactose. UTP + alpha-D-Galactose 1-phosphate <=> Diphosphate + UDP-alpha-D-galactose (R00502, EC 2.7.7.64). Catalysed by UDP-sugar pyrophosphorylase: 104808371.
* 1-Phospho-alpha-D-galacturonate => D-Galacturonate. ATP + D-Galacturonate <=> ADP + 1-Phospho-alpha-D-galacturonate (R01980, EC 2.7.1.44). Catalysed by galacturonokinase: 104826954.
* UDP-D-galacturonate => Pectin. n UDP-D-galacturonate <=> n UDP + Pectin (R05191, EC 2.4.1.43). Catalysed by alpha-1,4-galacturonosyltransferase: 104801586, 104802002, 104804630, 104806306, 104808797, 104812114, 104812787, 104813892, 104815829, 104820971, 104824736, 104825522, 104826256, 104827147.
* D-Fructose => D-Fructose 6-phosphate. ATP + D-Fructose <=> ADP + D-Fructose 6-phosphate (R00760, EC 2.7.1.1, 2.7.1.4). Catalysed by hexokinase: 104804004, 104804544, 104811184, 104814575; fructokinase: 104798731, 104800894, 104803759, 104805607, 104806478, 104826198.
* alpha-D-Xylose 1-phosphate <=> UDP-D-xylose. UTP + alpha-D-Xylose 1-phosphate <=> Diphosphate + UDP-D-xylose (R01471, EC 2.7.7.64). Catalysed by UDP-sugar pyrophosphorylase: 104808371.
* N-Acetyl-D-galactosamine => N-Acetyl-alpha-D-galactosamine 1-phosphate. N-Acetyl-D-galactosamine + ATP <=> N-Acetyl-alpha-D-galactosamine 1-phosphate + ADP (R08967, EC 2.7.1.157). Catalysed by N-acetylgalactosamine kinase: 104818876.

Compounds on the reference map, across all species
UDP-glucose; D-Glucose; UDP-N-acetyl-alpha-D-glucosamine; UDP-alpha-D-galactose; D-Fructose 6-phosphate; D-Fructose; GDP-mannose; D-Glucose 1-phosphate; N-Acetyl-D-glucosamine; D-Mannose; UDP-glucuronate; D-Xylose; UDP-D-xylose; D-Glucuronate; UDP-N-acetyl-D-galactosamine; D-Arabinose; L-Arabinose; alpha-D-Glucose; D-Mannose 6-phosphate; GDP-L-fucose; D-Glucosamine; D-Galacturonate; D-Glucosamine 6-phosphate; N-Acetyl-D-glucosamine 6-phosphate; GDP-glucose; alpha-D-Galactose 1-phosphate; Chitin; ADP-glucose; CDP-glucose; UDP-D-galacturonate; D-Mannose 1-phosphate; N-Acetyl-D-mannosamine; alpha-D-Glucose 6-phosphate; Pectin; Chitosan; dTDP-glucose; UDP-L-arabinose; GDP-D-mannuronate; alpha-D-Galactose; L-Fucose; UDP-N-acetylmuramate; N-Acetyl-D-galactosamine; UDP-N-acetyl-D-mannosamine; UDP-apiose; Chitobiose; D-Galactosamine; GDP-L-galactose; 1,4-beta-D-Xylan; Arabinan; N-Acetylmuramate; L-Fucose 1-phosphate; UDP-alpha-D-galactofuranose; alpha-D-Xylose 1-phosphate; beta-L-Arabinose 1-phosphate; 1-Phospho-alpha-D-galacturonate; N-Acetyl-D-mannosamine 6-phosphate; N-Acetyl-alpha-D-glucosamine 1-phosphate; UDP-N-acetyl-3-(1-carboxyvinyl)-D-glucosamine; D-Glucuronate 1-phosphate; D-Glucosaminide; alpha-D-Glucosamine 1-phosphate; N-Acetyl-D-galactosamine 6-phosphate; D-Galactosamine 6-phosphate; UDP-6-sulfoquinovose; GDP-L-gulose; alpha-D-Arabinopyranose 1-phosphate; N-Acetylmuramic acid 6-phosphate; GDP-D-arabinopyranose; N-Acetyl-alpha-D-galactosamine 1-phosphate; UDP-L-arabinofuranose; 1,6-Anhydro-N-acetyl-beta-muramate; N-Acetylmuramic acid alpha-1-phosphate; alpha-D-Galactosamine 1-phosphate

Modules complete in this genome
* UDP-Glc biosynthesis, Glc => UDP-Glc (M00549)
* UDP-GlcNAc biosynthesis, eukaryotes, Fru-6P => UDP-GlcNAc (M00892)
* UDP-L-Ara biosynthesis, L-Ala => UDP-L-Ala (M00998)
* UDP-Xyl/L-Ara biosynthesis, UDP-Glc => UDP-Xyl => UDP-L-Ala (M00997)
* UDP-GlcA/GalA biosynthesis, UDP-Glc => UDP-GlcA => UDP-GalA (M00999)
* UDP-GlcA biosynthesis, myo-inositol => GlcA => UDP-GlcA (M00994)
* UDP-GlcNAc biosynthesis, GlcNAc => UDP-GlcNAc (M01003)
* GDP-Man biosynthesis, Man => GDP-Man (M01015)
* GDP-L-Fuc biosynthesis, L-Fuc => GDP-L-Fuc (M01001)
* GDP-Man biosynthesis, Fru-6P => GDP-Man (M01000)

Related pathways
* Glycolysis / Gluconeogenesis; Pentose and glucuronate interconversions; Fructose and mannose metabolism; Galactose metabolism; Ascorbate and aldarate metabolism; Starch and sucrose metabolism; N-Glycan biosynthesis; Lipopolysaccharide biosynthesis; Biosynthesis of various nucleotide sugars
